Organism: Elaeis guineensis
Source: MapMan bin assignment (PLAZA 5.0)

Genes assigned to this bin (2):
- p5.00_sc00063_p0012
- p5.00_sc00036_p0179

MapMan bin: Multi-process regulation > phosphatidylinositol and inositol phosphate system > biosynthesis > phosphatidylinositol kinase activities > phosphatidylinositol 3-kinase (VPS34)
Identifier: 27.5.1.4.1
Parent bin: Multi-process regulation > phosphatidylinositol and inositol phosphate system > biosynthesis > phosphatidylinositol kinase activities
